1,6-anhydro-N-acetylmuramate degradation in Pseudidiomarina woesei

Class: Amino-sugar metabolism. Proteins placed by automatic annotation (unreviewed entries).

Member: anhydro-N-acetylmuramic acid kinase (EC 2.7.1.170). Genes: anmK (Ga0061064_2012, A0A0K6HAU6)
  1,6-anhydro-N-acetyl-beta-muramate + ATP + H2O = N-acetyl-D-muramate 6-phosphate + ADP + H(+) [RHEA:24952]
